# Lysine biosynthesis - Saccharopolyspora sp. ASAGF58
KEGG pathway sacg00300
Organism: Saccharopolyspora sp. ASAGF58 (Prokaryotes > Bacteria > Actinomycetota > Saccharopolyspora)
Projected from a reference pathway through KEGG orthologs, so not all of it need apply to this organism.
Class: Metabolism > Amino acid metabolism

Lysine biosynthesis, succinyl-DAP pathway, aspartate => lysine (module M00016, complete in this genome):
1) L-Aspartate => 4-Phospho-L-aspartate. ATP + L-Aspartate <=> ADP + 4-Phospho-L-aspartate (R00480, EC 2.7.2.4). Catalysed by aspartate kinase: FDZ84_06745, FDZ84_13315.
2) 4-Phospho-L-aspartate => L-Aspartate 4-semialdehyde. L-Aspartate 4-semialdehyde + Orthophosphate + NADP+ <=> 4-Phospho-L-aspartate + NADPH + H+ (R02291, EC 1.2.1.11). Catalysed by aspartate-semialdehyde dehydrogenase: FDZ84_13320.
3) L-Aspartate 4-semialdehyde => (2S,4S)-4-Hydroxy-2,3,4,5-tetrahydrodipicolinate. L-Aspartate 4-semialdehyde + Pyruvate <=> (2S,4S)-4-Hydroxy-2,3,4,5-tetrahydrodipicolinate + H2O (R10147, EC 4.3.3.7). Catalysed by 4-hydroxy-tetrahydrodipicolinate synthase: dapA (FDZ84_04500), dapA (FDZ84_14250), FDZ84_28430, FDZ84_28505, FDZ84_34930.
4) (2S,4S)-4-Hydroxy-2,3,4,5-tetrahydrodipicolinate => 2,3,4,5-Tetrahydrodipicolinate. 2,3,4,5-Tetrahydrodipicolinate + NAD+ + H2O <=> (2S,4S)-4-Hydroxy-2,3,4,5-tetrahydrodipicolinate + NADH + H+ (R04198, EC 1.17.1.8). Catalysed by 4-hydroxy-tetrahydrodipicolinate reductase: FDZ84_04555. Alternatively: 2,3,4,5-Tetrahydrodipicolinate + NADP+ + H2O <=> (2S,4S)-4-Hydroxy-2,3,4,5-tetrahydrodipicolinate + NADPH + H+ (R04199, EC 1.17.1.8). Catalysed by 4-hydroxy-tetrahydrodipicolinate reductase: FDZ84_04555.
5) 2,3,4,5-Tetrahydrodipicolinate => N-Succinyl-2-L-amino-6-oxoheptanedioate. Succinyl-CoA + 2,3,4,5-Tetrahydrodipicolinate + H2O <=> CoA + N-Succinyl-2-L-amino-6-oxoheptanedioate (R04365, EC 2.3.1.117). Catalysed by 2,3,4,5-tetrahydropyridine-2,6-dicarboxylate N-succinyltransferase: dapD (FDZ84_16790).
6) N-Succinyl-2-L-amino-6-oxoheptanedioate <=> N-Succinyl-LL-2,6-diaminoheptanedioate. N-Succinyl-LL-2,6-diaminoheptanedioate + 2-Oxoglutarate <=> N-Succinyl-2-L-amino-6-oxoheptanedioate + L-Glutamate (R04475, EC 2.6.1.17). Catalysed by acetylornithine/N-succinyldiaminopimelate aminotransferase: FDZ84_01380; N-succinyldiaminopimelate aminotransferase: FDZ84_09775.
7) N-Succinyl-LL-2,6-diaminoheptanedioate => LL-2,6-Diaminoheptanedioate. N-Succinyl-LL-2,6-diaminoheptanedioate + H2O <=> Succinate + LL-2,6-Diaminoheptanedioate (R02734, EC 3.5.1.18). Catalysed by succinyl-diaminopimelate desuccinylase: FDZ84_16815, FDZ84_24710.
8) LL-2,6-Diaminoheptanedioate <=> meso-2,6-Diaminoheptanedioate (R02735, EC 5.1.1.7). Catalysed by diaminopimelate epimerase: FDZ84_21155.
9) meso-2,6-Diaminoheptanedioate => L-Lysine. meso-2,6-Diaminoheptanedioate <=> L-Lysine + CO2 (R00451, EC 4.1.1.20). Catalysed by diaminopimelate decarboxylase: lysA (FDZ84_06420).

Further reactions:
* 2-Oxoadipate <=> L-2-Aminoadipate. L-2-Aminoadipate + 2-Oxoglutarate <=> 2-Oxoadipate + L-Glutamate (R01939, EC 2.6.1.39). Catalysed by 2-aminoadipate transaminase: FDZ84_11865, FDZ84_25380.
* meso-2,6-Diaminoheptanedioate => UDP-N-acetylmuramoyl-L-alanyl-gamma-D-glutamyl-meso-2,6-diaminopimelate. ATP + UDP-N-acetylmuramoyl-L-alanyl-D-glutamate + meso-2,6-Diaminoheptanedioate <=> ADP + Orthophosphate + UDP-N-acetylmuramoyl-L-alanyl-gamma-D-glutamyl-meso-2,6-diaminopimelate (R02788, EC 6.3.2.13). Catalysed by UDP-N-acetylmuramoyl-L-alanyl-D-glutamate--2,6-diaminopimelate ligase: FDZ84_00655, FDZ84_04300.
* UDP-N-acetylmuramoyl-L-alanyl-gamma-D-glutamyl-meso-2,6-diaminopimelate => UDP-N-acetylmuramoyl-L-alanyl-D-glutamyl-6-carboxy-L-lysyl-D-alanyl-D-alanine. ATP + UDP-N-acetylmuramoyl-L-alanyl-gamma-D-glutamyl-meso-2,6-diaminopimelate + D-Alanyl-D-alanine <=> ADP + Orthophosphate + UDP-N-acetylmuramoyl-L-alanyl-D-glutamyl-6-carboxy-L-lysyl-D-alanyl-D-alanine (R04617, EC 6.3.2.10). Catalysed by UDP-N-acetylmuramoyl-tripeptide--D-alanyl-D-alanine ligase: FDZ84_04295.
* L-Homoserine <=> L-Aspartate 4-semialdehyde. L-Homoserine + NAD+ <=> L-Aspartate 4-semialdehyde + NADH + H+ (R01773, EC 1.1.1.3). Catalysed by homoserine dehydrogenase: FDZ84_06415, FDZ84_35480.
* L-Homoserine <=> L-Aspartate 4-semialdehyde. L-Homoserine + NADP+ <=> L-Aspartate 4-semialdehyde + NADPH + H+ (R01775, EC 1.1.1.3). Catalysed by homoserine dehydrogenase: FDZ84_06415, FDZ84_35480.

Modules complete in this genome:
* Lysine biosynthesis, succinyl-DAP pathway, aspartate => lysine (M00016)
